Kluyveromyces_marxianus (Yeast-Species-GEMs, models): Arginine biosynthesis
Organism: Kluyveromyces marxianus
22 reactions and 16 genes.

1. acetylglutamate kinase (r_0115), EC 1.2.1.38, 2.7.2.8
   ATP + N-acetyl-L-glutamate -> ADP + N-acetyl-L-gamma-glutamyl phosphate  (mitochondrion)
   Genes: ARG5,6
   KEGG R02649; MetaNetX MNXR95256

2. N-acetyl-g-glutamyl-phosphate reductase (r_0759), EC 1.2.1.38, 2.7.2.8
   H+ + N-acetyl-L-gamma-glutamyl phosphate + NADPH -> 2-acetamido-5-oxopentanoate + NADP(+) + phosphate  (mitochondrion)
   Genes: ARG5,6
   KEGG R03443; MetaNetX MNXR95530

3. acteylornithine transaminase (r_0118), EC 2.6.1.11
   2-acetamido-5-oxopentanoate + L-glutamate -> 2-oxoglutarate + N(2)-acetyl-L-ornithine  (mitochondrion)
   Genes: ARG8
   KEGG R02283; MetaNetX MNXR95388

4. L-alanine transaminase (r_0674), EC 2.6.1.2
   2-oxoglutarate + L-alanine <-> L-glutamate + pyruvate  (mitochondrion)
   Genes: ALT1
   KEGG R00258; MetaNetX MNXR95698

5. aspartate transaminase (r_0217), EC 2.6.1.1
   L-glutamate + oxaloacetate -> 2-oxoglutarate + L-aspartate  (mitochondrion)
   Genes: AAT1
   KEGG R00355; MetaNetX MNXR96079

6. L-erythro-4-hydroxyglutamate:2-oxoglutarate aminotransferase (r_0682), EC 2.6.1.1
   2-oxoglutarate + erythro-4-hydroxy-L-glutamic acid -> 4-hydroxy-2-oxoglutarate + L-glutamate  (mitochondrion)
   Genes: AAT1
   MetaNetX MNXR97908

7. N-acteylglutamate synthase (r_0761), EC 2.3.1.1, 2.3.1.35
   acetyl-CoA + L-glutamate <-> coenzyme A + H+ + N-acetyl-L-glutamate  (mitochondrion)
   Genes: ARG2 or ARG7
   KEGG R00259; MetaNetX MNXR95259

8. ornithine transacetylase (r_0818), EC 2.3.1.1, 2.3.1.35
   L-glutamate + N(2)-acetyl-L-ornithine -> N-acetyl-L-glutamate + ornithine  (mitochondrion)
   Genes: ARG7
   MetaNetX MNXR102221

9. allophanate hydrolase (r_0191), EC 3.5.1.54, 6.3.4.6
   3 H+ + H2O + urea-1-carboxylic acid -> 2 ammonium + 2 carbon dioxide  (cytoplasm)
   Genes: DUR1,2
   MetaNetX MNXR95786

10. arginase (r_0206), EC 3.5.3.1
   H2O + L-arginine -> ornithine + urea  (cytoplasm)
   Genes: CAR1
   MetaNetX MNXR95945

11. ornithine carbamoyltransferase (r_0816), EC 2.1.3.3
   carbamoyl phosphate + ornithine -> H+ + L-citrulline + phosphate  (cytoplasm)
   Genes: ARG3
   MetaNetX MNXR102137

12. argininosuccinate synthase (r_0208), EC 6.3.4.5
   ATP + L-aspartate + L-citrulline <-> (N(omega)-L-arginino)succinic acid + AMP + diphosphate + H+  (cytoplasm)
   Genes: ARG1
   KEGG R01954; MetaNetX MNXR95949

13. argininosuccinate lyase (r_0207), EC 4.3.2.1
   (N(omega)-L-arginino)succinic acid <-> fumarate + L-arginine  (cytoplasm)
   Genes: ARG4
   KEGG R01086; MetaNetX MNXR95948

14. urea carboxylase (r_1075), EC 3.5.1.54, 6.3.4.6
   ATP + bicarbonate + urea -> ADP + H+ + phosphate + urea-1-carboxylic acid  (cytoplasm)
   Genes: DUR1,2
   KEGG R00774; MetaNetX MNXR105149

15. aspartate transaminase (r_0216), EC 2.6.1.1
   2-oxoglutarate + L-aspartate <-> L-glutamate + oxaloacetate  (cytoplasm)
   Genes: AAT2 or AAT1
   KEGG R00355; MetaNetX MNXR96079

16. glutamate dehydrogenase (NAD) (r_0470), EC 1.4.1.2
   H2O + L-glutamate + NAD -> 2-oxoglutarate + ammonium + H+ + NADH  (cytoplasm)
   Genes: GDH2
   MetaNetX MNXR100085

17. glutamate dehydrogenase (NADP) (r_0471), EC 1.4.1.4
   2-oxoglutarate + ammonium + H+ + NADPH -> H2O + L-glutamate + NADP(+)  (cytoplasm)
   Genes: GDH3 or GDH1
   MetaNetX MNXR100086

18. glutamine synthetase (r_0476), EC 6.3.1.2
   ammonium + ATP + L-glutamate -> ADP + H+ + L-glutamine + phosphate  (cytoplasm)
   Genes: GLN1
   MetaNetX MNXR100024

19. L-erythro-4-hydroxyglutamate:2-oxoglutarate aminotransferase (r_0681), EC 2.6.1.1
   2-oxoglutarate + erythro-4-hydroxy-L-glutamic acid -> 4-hydroxy-2-oxoglutarate + L-glutamate  (cytoplasm)
   Genes: AAT2
   MetaNetX MNXR97908

20. aspartate transaminase (r_0218), EC 2.6.1.1
   2-oxoglutarate + L-aspartate <-> L-glutamate + oxaloacetate  (peroxisome)
   Genes: AAT2
   KEGG R00355; MetaNetX MNXR96079

21. tyrosine transaminase (r_1065), EC 2.6.1.1
   3-(4-hydroxyphenyl)pyruvate + L-glutamate -> 2-oxoglutarate + L-tyrosine  (peroxisome)
   Genes: AAT2
   KEGG R00734; MetaNetX MNXR105000

22. L-erythro-4-hydroxyglutamate:2-oxoglutarate aminotransferase (r_0683), EC 2.6.1.1
   2-oxoglutarate + erythro-4-hydroxy-L-glutamic acid -> 4-hydroxy-2-oxoglutarate + L-glutamate  (peroxisome)
   Genes: AAT2
   MetaNetX MNXR97908